EMBL GEMs Tetrasphaera elongata Lp2: Glycine and Serine Metabolism
Organism: Tetrasphaera elongata Lp2
9 reactions and 8 genes.
The model file names no subsystems; reactions are grouped by the subsystem or pathway that their identifiers have in BiGG, VMH, KEGG or MetaCyc, so a group may be only a fragment of its pathway.

1. D-serine dehydrogenase
   NADP+ + D-Serine ⇌ 2-Aminomalonate semialdehyde + H+ + NADPH  (cytosol)
   Genes: WP_084310918.1

2. L-serine dehydrogenase, EC 1.1.1.276
   NADP+ + L-Serine ⇌ 2-Aminomalonate semialdehyde + H+ + NADPH  (cytosol)
   Genes: WP_084310918.1

3. Phosphoglycerate dehydrogenase, EC 1.1.1.95
   3-Phospho-D-glycerate + NAD+ → 3-Phosphohydroxypyruvate + H+ + NADH  (cytosol)
   Genes: WP_010849672.1

4. Phosphoserine transaminase, EC 2.6.1.52
   3-Phosphohydroxypyruvate + L-Glutamate → 2-Oxoglutarate + O-Phospho-L-serine  (cytosol)
   Genes: WP_084311168.1

5. Phosphoserine phosphatase (L-serine), EC 3.1.3.3
   H2O + O-Phospho-L-serine → Phosphate + L-Serine  (cytosol)
   Genes: WP_010851546.1

6. Glycine hydroxymethyltransferase, reversible, EC 2.1.2.1
   L-Serine + 5,6,7,8-Tetrahydrofolate ⇌ Glycine + H2O + 5,10-Methylenetetrahydrofolate  (cytosol)
   Genes: WP_010851616.1

7. Glycine C-acetyltransferase, EC 2.3.1.37
   Acetyl-CoA + Glycine ⇌ L-2-Amino-3-oxobutanoate + CoA  (cytosol)
   Genes: WP_010850314.1

8. L-serine deaminase, EC 4.3.1.19
   L-Serine → Ammonium + Pyruvate  (cytosol)
   Genes: WP_010851245.1

9. L-threonine dehydrogenase, EC 1.1.1.103
   NAD+ + L-Threonine → L-2-Amino-3-oxobutanoate + H+ + NADH  (cytosol)
   Genes: WP_010850317.1

Genes: WP_084310918.1, WP_010851616.1, WP_010850314.1, WP_010849672.1, WP_084311168.1, WP_010851546.1, WP_010851245.1, WP_010850317.1